MapMan bin: Coenzyme metabolism > FMN/FAD biosynthesis > monofunctional GTP cyclohydrolase II (RibA)
Species: Trifolium pratense
Database: MapMan bin assignment (PLAZA 5.0)
Identifier: 7.10.2
Parent bin: Coenzyme metabolism > FMN/FAD biosynthesis

Genes assigned to this bin (1):
- TPR.G34264
